Protein lipoylation via endogenous pathway in Marinobacter subterrani

Class: Protein modification. Proteins placed by automatic annotation (unreviewed entries).

Sub-pathway: protein N(6)-(lipoyl)lysine from octanoyl-[acyl-carrier-protein]
Step 1 of 2: lipoyl(octanoyl) transferase (EC 2.3.1.181). Genes: lipB (Msub_20943, A0A0J7J559)
  octanoyl-[ACP] + L-lysyl-[protein] = N(6)-octanoyl-L-lysyl-[protein] + holo-[ACP] + H(+) [RHEA:17665]
Step 2 of 2: lipoyl synthase (EC 2.8.1.8). Genes: lipA (Msub_20971, A0A0J7LXY3)
  [[Fe-S] cluster scaffold protein carrying a second [4Fe-4S](2+) cluster] + N(6)-octanoyl-L-lysyl-[protein] + 2 oxidized [2Fe-2S]-[ferredoxin] + 2 S-adenosyl-L-methionine + 4 H(+) = [[Fe-S] cluster scaffold protein] + N(6)-[(R)-dihydrolipoyl]-L-lysyl-[protein] + 4 Fe(3+) + 2 hydrogen sulfide + 2 5'-deoxyadenosine + 2 L-methionine + 2 reduced [2Fe-2S]-[ferredoxin] [RHEA:16585]
